EMBL GEMs Niabella ginsenosidivorans BS26: Citric Acid Cycle
Organism: Niabella ginsenosidivorans BS26
11 reactions and 12 genes.
The model file names no subsystems; reactions are grouped by the subsystem or pathway that their identifiers have in BiGG, VMH, KEGG or MetaCyc, so a group may be only a fragment of its pathway.

- Citrate <=> Isocitrate in the cytosol. Aconitase (EC 4.2.1.3), encoded by WP_067751541.1 or WP_067751544.1 or WP_067761489.1.
- Cis-Aconitate + H2O <=> Isocitrate in the cytosol. Aconitase (half-reaction B, Isocitrate hydro-lyase) (EC 4.2.1.3), encoded by WP_067751541.1 or WP_067761489.1.
- Isocitrate + NADP+ <=> 2-Oxoglutarate + CO2 + NADPH in the cytosol. Isocitrate dehydrogenase (NADP) (EC 1.1.1.42), encoded by WP_067754379.1.
- 2-Oxoglutarate + H+ => CO2 + Succinic semialdehyde in the cytosol. 2 oxoglutarate decarboxylase (EC 4.1.1.71), encoded by WP_067752983.1.
- Citrate <=> Cis-Aconitate + H2O in the cytosol. Aconitase (half-reaction A, Citrate hydro-lyase) (EC 4.2.1.3), encoded by WP_067751541.1 or WP_067761489.1.
- CoA + S Succinyldihydrolipoamide => Succinyl-CoA + Dihydrolipoamide in the cytosol. Oxoglutarate dehydrogenase (dihydrolipoamide S-succinyltransferase) (EC 2.3.1.61), encoded by WP_067752989.1.
- ATP + CoA + Succinate <=> ADP + Phosphate + Succinyl-CoA in the cytosol. Succinyl-CoA synthetase (ADP-forming) (EC 6.2.1.5), encoded by WP_067751063.1 and WP_067761558.1.
- Fumarate + H2O <=> L-Malate in the cytosol. Fumarase (EC 4.2.1.2), encoded by WP_067759973.1.
- L-Malate + NAD+ <=> H+ + NADH + Oxaloacetate in the cytosol. Malate dehydrogenase (EC 1.1.1.37), encoded by WP_067756359.1 or WP_084490406.1.
- L-Malate + Ubiquinone-8 => Oxaloacetate + Ubiquinol-8 in the cytosol. Malate dehydrogenase (ubiquinone 8 as acceptor), encoded by WP_067757443.1.
- L-Malate + Menaquinone 8 => Menaquinol 8 + Oxaloacetate in the cytosol. Malate dehydrogenase (menaquinone 8 as acceptor), encoded by WP_067757443.1.